L-valine biosynthesis in Pikeienuella piscinae

Class: Amino-acid biosynthesis. Proteins placed by automatic annotation (unreviewed entries).

Sub-pathway: L-valine from pyruvate
Step 1 of 4: acetolactate synthase (EC 2.2.1.6). Genes: ilvN (G5B40_07100, A0A7L5BTD7), G5B40_07105 (A0A7L5BV63)
  2 pyruvate + H(+) = (2S)-2-acetolactate + CO2 [RHEA:25249]
Step 2 of 4: ketol-acid reductoisomerase (NADP(+)) (EC 1.1.1.86); ketol-acid reductoisomerase [NAD(P)(+)] (EC 1.1.1.383). Genes: ilvC (G5B40_05495, A0A7L5BV61)
  (2R)-2,3-dihydroxy-3-methylbutanoate + NADP(+) = (2S)-2-acetolactate + NADPH + H(+) [RHEA:22068]
  (2R,3R)-2,3-dihydroxy-3-methylpentanoate + NADP(+) = (S)-2-ethyl-2-hydroxy-3-oxobutanoate + NADPH + H(+) [RHEA:13493]
Step 3 of 4: dihydroxy-acid dehydratase (EC 4.2.1.9). Genes: ilvD (G5B40_13965, A0A7L5C056), ilvD (G5B40_17290, A0A7L5C1M7)
  (2R)-2,3-dihydroxy-3-methylbutanoate = 3-methyl-2-oxobutanoate + H2O [RHEA:24809]
  (2R,3R)-2,3-dihydroxy-3-methylpentanoate = (S)-3-methyl-2-oxopentanoate + H2O [RHEA:27694]
Step 4 of 4: branched-chain-amino-acid transaminase (EC 2.6.1.42). Genes: ilvE (G5B40_13305, A0A7L5C2E1)
  L-isoleucine + 2-oxoglutarate = (S)-3-methyl-2-oxopentanoate + L-glutamate [RHEA:24801]
  L-leucine + 2-oxoglutarate = 4-methyl-2-oxopentanoate + L-glutamate [RHEA:18321]
  L-valine + 2-oxoglutarate = 3-methyl-2-oxobutanoate + L-glutamate [RHEA:24813]
